Protein glycosylation in Arthrobacter crystallopoietes BAB-32

Class: Protein modification. Proteins placed by automatic annotation (unreviewed entries).

Other members. Genes: D477_011191 (N1V2B1)
